EMBL GEMs Bauldia litoralis ATCC 35022, a genome-scale metabolic model of Bauldia litoralis ATCC 35022: subsystems with one or two reactions
The model file names no subsystems; reactions are grouped by the subsystem or pathway that their identifiers have in BiGG, VMH, KEGG or MetaCyc, so a group may be only a fragment of its pathway.

- ATP + 2 H+ + 2-Dehydro-D-gluconate -> ADP + 6-Phospho-2-dehydro-D-gluconate in the cytosol. Dehydrogluconokinase (EC 2.7.1.13), encoded by WP_090878568.1.
- Nicotinamide adenine dinucleotide phosphate - reduced + 6-Phospho-2-dehydro-D-gluconate <-> 6-Phospho-D-gluconate + 2 H+ + Nicotinamide adenine dinucleotide phosphate in the cytosol. Phosphogluconate 2 dehydrogenase (EC 1.1.1.43), encoded by WP_090874756.1.
Subsystem: Glycolysis

- H+ [periplasm] + 3 Hydroxyphenylacetic acid [periplasm] -> H+ [cytosol] + 3 Hydroxyphenylacetic acid [cytosol]. HPA permease, encoded by WP_090876510.1.
- H+ + Nicotinamide adenine dinucleotide - reduced + O2 + 3 Hydroxyphenylacetic acid -> H2O + Nicotinamide adenine dinucleotide + 3-4-Dihydroxyphenylacetate in the cytosol. HPA monooxygenase (EC 1.14.14.9), encoded by WP_090874681.1 and WP_090874942.1.
Subsystem: Aromatic Acid Breakdown

- Coenzyme A + 3-Oxoadipyl-CoA -> Acetyl-CoA + Succinyl-CoA in the cytosol. 3-oxoadipyl-CoA thiolase (EC 2.3.1.174), encoded by WP_090876292.1 or WP_090877818.1.
Subsystem: Benzoate degradation

- Acetyl-CoA + Dodecanoyl CoA n C120CoA <-> 3-Oxotetradecanoyl-CoA + Coenzyme A in the cytosol. Acetyl CoA C acyltransferase  dodecanoyl CoA, no gene assigned.
- Nicotinamide adenine dinucleotide + Dodecanoyl CoA n C120CoA <-> H+ + Nicotinamide adenine dinucleotide - reduced + Trans Dodec 2 enoyl CoA in the cytosol. Acyl CoA dehydrogenase  dodecanoyl CoA, no gene assigned.
Subsystem: Lipids

- (S)-2-Acetolactate + H+ -> CO2 + R Acetoin in the cytosol. Acetolactate decarboxylase (EC 4.1.1.5), no gene assigned.
Subsystem: Carbohydrate Metabolism

- ATP + Coenzyme A + Propionate (n-C3:0) -> AMP + Propanoyl-CoA + Diphosphate in the cytosol. Acetyl-CoA synthase (propionate) (EC 6.2.1.17), encoded by WP_090875719.1 or WP_090875943.1 or WP_090876238.1 or WP_090876887.1.
- ATP + Bicarbonate + Propanoyl-CoA -> ADP + H+ + (S)-Methylmalonyl-CoA + Phosphate in the cytosol. Propionyl-CoA carboxylase (EC 6.4.1.3), encoded by WP_090875587.1.
Subsystem: Propanoate metabolism

- Acetyl phosphate + H2O -> Acetate + H+ + Phosphate in the cytosol. Acylphosphatase (2) (EC 3.6.1.7), encoded by WP_090877723.1.
Subsystem: Pyruvate Met

- DAMP + DATP <-> 2 DADP in the cytosol. Adenylate kinase (d form), encoded by WP_090875604.1.
Subsystem: Nucleotides

- 5-amino-1-(5-phospho-D-ribosyl)imidazole + 2 H+ -> 4-Amino-5-hydroxymethyl-2-methylpyrimidine + Glycolaldehyde + Phosphate in the cytosol. 4 amino 5 hydroxymethyl 2 methylpyrimidine synthetase, no gene assigned.
Subsystem: Thiamine metabolism

- 5-amino-1-(5-phospho-D-ribosyl)imidazole + CO2 <-> 5-amino-1-(5-phospho-D-ribosyl)imidazole-4-carboxylate + H+ in the cytosol. Phosphoribosylaminoimidazole carboxylase (EC 4.1.1.21), encoded by WP_090874282.1 and WP_090874283.1.
Subsystem: IMP Biosynthesis

- 2-Oxoglutarate + D-Alanine <-> D-Glutamate + Pyruvate in the cytosol. D-alanine transaminase (EC 2.6.1.21), encoded by WP_090875207.1.
Subsystem: Stickland Reaction

- H+ + Nicotinamide adenine dinucleotide - reduced + Propanal <-> Nicotinamide adenine dinucleotide + 1-Propanol in the cytosol. Alcohol dehydrogenase Propanal (EC 1.1.1.202), no gene assigned.
- Coenzyme A + Nicotinamide adenine dinucleotide + Propanal <-> H+ + Nicotinamide adenine dinucleotide - reduced + Propanoyl-CoA in the cytosol. Methylmalonate-semialdehyde dehydrogenase (propanol) (EC 1.2.1.87), encoded by WP_090880339.1.
Subsystem: 1 2 Propanediol Catabolism

- Hydrogen peroxide + Methanol -> Formaldehyde + 2 H2O in the cytosol. Peroxidase (multiple substrates) (EC 1.11.1.7), encoded by WP_090878085.1.
- Formaldehyde + H2O + Nicotinamide adenine dinucleotide -> Formate + 2 H+ + Nicotinamide adenine dinucleotide - reduced in the cytosol. Aldehyde dehydrogenase  formaldehyde  NAD (EC 1.2.1.46), encoded by WP_090874811.1.
Subsystem: Redox Metabolism

- H2O + Nicotinamide adenine dinucleotide + Indole 3 acetaldehyde -> 2 H+ + Nicotinamide adenine dinucleotide - reduced + Indole 3 acetate in the cytosol. Aldehyde dehydrogenase (indole-3-acetaldehyde, NAD) (EC 1.2.1.3), no gene assigned.
- 2-Oxoglutarate + L-Tryptophan <-> L-Glutamate + Indolepyruvate in the cytosol. Tryptophan transaminase (EC 2.6.1.27), encoded by WP_090874187.1 or WP_090874775.1 or WP_090875664.1 or WP_090877120.1.
Subsystem: Tryptophan metabolism

- Beta-Alanine + Pyruvate <-> L-Alanine + Malonate semialdehyde in the cytosol. B alanine pyruvate aminotransferase (EC 2.6.1.18), no gene assigned.
Subsystem: beta-Alanine metabolism

- Adenosine 5'-phosphosulfate + Reduced thioredoxin -> AMP + 2 H+ + Sulfite + Oxidized thioredoxin in the cytosol. Adenosine 5'-phosphosulfate reductase; (EC 1.8.4.10), encoded by WP_090876865.1.
Subsystem: Sulfur metabolism

- Betaine aldehyde + H2O + Nicotinamide adenine dinucleotide -> Glycine betaine + 2 H+ + Nicotinamide adenine dinucleotide - reduced in the cytosol. Betaine-aldehyde dehydrogenase (EC 1.2.1.8), encoded by WP_090874411.1 or WP_090874431.1.
Subsystem: Glycine, serine and threonine metabolism

- Betaine aldehyde + H2O + Nicotinamide adenine dinucleotide phosphate -> Glycine betaine + 2 H+ + Nicotinamide adenine dinucleotide phosphate - reduced in the cytosol. Betaine-aldehyde dehydrogenase (EC 1.2.1.8), encoded by WP_090874431.1.
- H2O + Choline sulfate -> Choline + H+ + Sulfate in the cytosol. CHOLINE-SULFATASE-RXN (EC 3.1.6.6), encoded by WP_090881401.1.
Subsystem: Alternate Carbon and Nitrogen source, Amines and Polyamines Metabolism

- Nicotinamide adenine dinucleotide + R R 2 3 Butanediol <-> H+ + Nicotinamide adenine dinucleotide - reduced + R Acetoin in the cytosol. R R  butanediol dehydrogenase (EC 1.1.1.4), encoded by WP_090878086.1.
- CO2 + H2O <-> H+ + Bicarbonate in the cytosol. HCO3 equilibration reaction (EC 4.2.1.1), encoded by WP_090874224.1 or WP_090879261.1 (can also be spontaneous).
Subsystem: Butanoate metabolism

- Acetoacetyl-ACP + 23 H+ + 7 Malonyl-[acyl-carrier protein] + 16 Nicotinamide adenine dinucleotide phosphate - reduced -> 7 Acyl carrier protein + 7 CO2 + 8 H2O + 16 Nicotinamide adenine dinucleotide phosphate + Octadecanoyl-ACP (n-C18:0ACP) in the cytosol. C180SN, encoded by WP_090874754.1 and WP_090875106.1 and WP_090876402.1 and WP_090880627.1.
- 2 H+ + Malonyl-[acyl-carrier protein] + Nicotinamide adenine dinucleotide phosphate - reduced + Palmitoyl-ACP (n-C16:0ACP) -> (R)-3-Hydroxyoctadecanoyl-[acyl-carrier protein] + Acyl carrier protein + CO2 + Nicotinamide adenine dinucleotide phosphate in the cytosol. KAS HP2, encoded by WP_090874754.1 and WP_090875106.1 and WP_090876402.1 and WP_090880627.1.
Subsystem: Fatty acid synthesis

- O2 + Catechol -> 2-Hydroxymuconate semialdehyde in the cytosol. Catechol 2 3 dioxygenase (EC 1.13.11.2), no gene assigned.
- H2O + 2-Hydroxymuconate semialdehyde -> Formate + 2 H+ + 2-Oxopent-4-enoate in the cytosol. 2 hydroxymuconic semi aldehyde (EC 3.7.1.9), encoded by WP_090880960.1.
Subsystem: Aromatic Compounds Degradation, Toluene Pathway

- Choline + Flavin adenine dinucleotide oxidized -> Betaine aldehyde + Flavin adenine dinucleotide reduced in the cytosol. Choline dehydrogenase  FAD dependent (EC 1.1.99.1), encoded by WP_090874432.1.
Subsystem: Other function

- ATP [cytosol] + H2O [cytosol] + Choline sulfate [periplasm] -> ADP [cytosol] + H+ [cytosol] + Phosphate [cytosol] + Choline sulfate [cytosol]. Choline sulfate ABC transporter, encoded by (WP_090876230.1 and WP_090876231.1 and WP_090876232.1) or (WP_090876230.1 and WP_090876232.1 and WP_090876233.1).
- ATP [cytosol] + H2O [cytosol] + Urea [periplasm] -> ADP [cytosol] + H+ [cytosol] + Phosphate [cytosol] + Urea [cytosol]. Urea transport via ABC system (periplasm), encoded by WP_090875671.1 and WP_090876845.1 and WP_090876846.1 and WP_090877149.1 and WP_090877150.1.
Subsystem: Transport, ABC system

- GTP + 3 H2O -> Formate + 2 H+ + Diphosphate + 2 5 Diamino 6 hydroxy 4 5 phosphoribosylamino pyrimidine in the cytosol. GTP cyclohydrolase II, encoded by WP_090876396.1.
- H+ + H2O + 2 5 Diamino 6 hydroxy 4 5 phosphoribosylamino pyrimidine -> 5-Amino-6-(5'-phosphoribosylamino)uracil + Ammonium in the cytosol. Diaminohydroxyphosphoribosylaminopyrimidine deaminase, encoded by WP_090875336.1.
Subsystem: Riboflavin metabolism

- ATP + Coenzyme A + Tetradecanoate (n-C14:0) -> AMP + Diphosphate + Tetradecanoyl-CoA (n-C14:0CoA) in the cytosol. Fatty acid  CoA ligase  tetradecanoate, encoded by WP_090874457.1 or WP_090877495.1 or WP_090880306.1.
Subsystem: Fatty Acid Degradation

- Formate + Nicotinamide adenine dinucleotide -> CO2 + Nicotinamide adenine dinucleotide - reduced in the cytosol. Formate dehydrogenase (EC 1.2.1.2), encoded by WP_090877124.1 and WP_090879450.1 and WP_090879456.1 and WP_090879858.1.
Subsystem: Methane metabolism

- O2 + Flavin mononucleotide reduced + Hexanesulfonate -> FMN + H+ + H2O + Sulfite + Hexanal in the cytosol. FMN dependent monooxygenase  hexanesulfonate, no gene assigned.
- O2 + Taurine + Flavin mononucleotide reduced -> FMN + H+ + H2O + Sulfite + Aminoacetaldehyde in the cytosol. FMN dependent monooxygenase  taurine, no gene assigned.
Subsystem: Phosphate and sulfur

- 5 L Glutamyl L alanine -> L-Alanine + 5-Oxoproline in the cytosol. GGLUCT2, no gene assigned.
Subsystem: Membrane Metabolism

- Glyoxylate + H+ + Nicotinamide adenine dinucleotide - reduced -> Glycolate + Nicotinamide adenine dinucleotide in the cytosol. Glycolate dehydrogenase (NAD) (EC 1.1.1.79), encoded by WP_090874533.1 or WP_090874756.1 or WP_090877133.1.
- Glyoxylate + H+ + Nicotinamide adenine dinucleotide phosphate - reduced -> Glycolate + Nicotinamide adenine dinucleotide phosphate in the cytosol. Glycolate dehydrogenase (NADP) (EC 1.1.1.79), encoded by WP_090874533.1 or WP_090874756.1 or WP_090877133.1.
Subsystem: Glyoxylate Metabolism

- Guanosine + H2O -> Guanine + D-Ribose in the cytosol. Gnnuc (EC 3.2.2.8), encoded by WP_090875957.1.
Subsystem: Purine metabolism

- 2 Reduced glutathione + Hydrogen peroxide -> Oxidized glutathione + 2 H2O in the cytosol. Glutathione peridoxase (EC 1.11.1.9), encoded by WP_090878209.1.
- ATP + 2 H2O + 5-Oxoproline -> ADP + L-Glutamate + H+ + Phosphate in the cytosol. 5-Oxoproline amidohydrolase (ATP-hydrolysing) (ir) (EC 3.5.2.9), encoded by WP_090877282.1.
Subsystem: Glutathione metabolism

- Isocitrate + Nicotinamide adenine dinucleotide <-> 2-Oxoglutarate + CO2 + Nicotinamide adenine dinucleotide - reduced in the cytosol. Isocitrate dehydrogenase (NAD) (EC 1.1.1.41), encoded by WP_090878901.1.
Subsystem: Citrate cycle (TCA cycle)

- Potassium [cytosol] + H+ [extracellular space] -> H+ [cytosol] + Potassium [extracellular space]. Potassium transport out via proton antiport, encoded by WP_090876617.1 or WP_090876618.1 or WP_090876619.1 or WP_090876620.1 or WP_090876788.1.
Subsystem: Channel-type facilitator

- H+ + Nicotinamide adenine dinucleotide phosphate - reduced + 0.5 O2 -> H2O + Nicotinamide adenine dinucleotide phosphate in the cytosol. Mehler reaction (EC 1.6.3.2), encoded by WP_090879570.1.
Subsystem: Photosynthesis

- Coenzyme A + Malonate semialdehyde + Nicotinamide adenine dinucleotide -> Acetyl-CoA + CO2 + Nicotinamide adenine dinucleotide - reduced in the cytosol. Methylmalonate-semialdehyde dehydrogenase (malonic semialdehyde) (EC 1.2.1.27), encoded by WP_090880339.1.
Subsystem: Inositol Metabolism

- Nicotinamide adenine dinucleotide + D-Mannitol -> D-Fructose + H+ + Nicotinamide adenine dinucleotide - reduced in the cytosol. Mannitol dehydrogenase (fructose) (EC 1.1.1.67), no gene assigned.
- Nicotinamide adenine dinucleotide + D-Mannitol <-> H+ + D-Mannose + Nicotinamide adenine dinucleotide - reduced in the cytosol. Mannitol dehydrogenase (EC 1.1.1.255), no gene assigned.
Subsystem: Mannitol Metabolism

- H+ + 5,10-Methylenetetrahydrofolate + 2 Nicotinamide adenine dinucleotide - reduced + Ferredoxin (oxidized form 4:2) <-> 5-Methyltetrahydrofolate + 2 Nicotinamide adenine dinucleotide + Ferredoxin (reduced form 4:2) in the cytosol. 5,10-methylenetetrahydrofolate reductase (Ferredoxin) Electron bifurcating, no gene assigned.
Subsystem: Wood Ljungadhl Pathway

- H+ + Ammonia <-> Ammonium in the cytosol. Ammomnium proton dissociation, spontaneous (no gene).
Subsystem: Other

- ATP + H2O -> ADP + H+ + Phosphate in the cytosol. Nucleoside-triphosphatase (ATP) (EC 3.6.4.9), encoded by WP_090874240.1 or WP_090878073.1 or WP_090879195.1.
- ATP + H2O -> ADP + H+ + Phosphate in the cytosol. ATP maintenance requirement (EC 3.6.1.15, 3.6.1.3, 3.6.1.5), spontaneous (no gene).
Subsystem: Biomass and maintenance functions

- H+ + Oxalate -> CO2 + Formate in the cytosol. Oxalate decarboxylase (EC 4.1.1.2), encoded by WP_090878441.1.
Subsystem: Photorespiration/Glyoxylate Degredation

- H+ + Pyruvate + Lipoamide -> CO2 + S-Acetyldihydrolipoamide in the cytosol. Pyruvate dehydrogenase (lipoamide) (EC 1.2.4.1), encoded by WP_090875182.1.
- Coenzyme A + S-Acetyldihydrolipoamide <-> Acetyl-CoA + Dihydrolipoamide in the cytosol. Pyruvate dehydrogenase (dihydrolipoamide) reversible (EC 2.3.1.12), encoded by WP_090878026.1.
Subsystem: Gluconeogenesis

- ATP + Diphosphate -> ADP + Inorganic triphosphate in the cytosol. Polyphosphate kinase, encoded by WP_090878484.1 or WP_090879876.1.
- ATP + Phosphate -> ADP + Diphosphate in the cytosol. Polyphosphate kinase, encoded by WP_090879876.1.
Subsystem: Respiration

- ATP + N2-Formyl-N1-(5-phospho-D-ribosyl)glycinamide + L-Glutamine + H2O -> ADP + 2-(Formamido)-N1-(5-phospho-D-ribosyl)acetamidine + L-Glutamate + 2 H+ + Phosphate in the cytosol. Phosphoribosylformylglycinamidine synthase (EC 6.3.5.3), encoded by WP_090877655.1 and WP_090878195.1 and WP_090878199.1.
- 2 H2O + O2 + Urate -> Allantoin + CO2 + Hydrogen peroxide in the cytosol. Uricase (EC 1.7.3.3), encoded by WP_090875281.1 or WP_090875294.1.
Subsystem: Nucleotides and nucleic acids

- O2 + Pyridoxine -> Hydrogen peroxide + Pyridoxal in the cytosol. Pyridoxine oxidase (EC 1.4.3.5), encoded by WP_090876408.1 or WP_090877845.1.
Subsystem: Vitamin B6 metabolism

- 2 Hydrogen peroxide + Pyridoxamine -> 2 H2O + Ammonium + 0.5 O2 + Pyridoxal in the cytosol. Pyridoxal oxidase (EC 1.4.3.5), encoded by WP_090876408.1.
Subsystem: Pyridoxine Metabolism

- H2O + Raffinose -> D-Fructose + Melibiose in the cytosol. Raffinose hydrolyzing enzyme (EC 3.2.1.26), encoded by WP_090876183.1.
Subsystem: Raffinose Metabolism

- H+ [extracellular space] + Ribitol [extracellular space] -> H+ [cytosol] + Ribitol [cytosol]. Ribitol transport in via proton symporter, no gene assigned.
- Nicotinamide adenine dinucleotide + Ribitol <-> H+ + Nicotinamide adenine dinucleotide - reduced + D-Ribulose in the cytosol. Ribitol dehydrogenase (EC 1.1.1.56), encoded by WP_090875150.1.
Subsystem: Pentose and glucuronate interconversions

- H+ [extracellular space] + D-Sorbitol [extracellular space] -> H+ [cytosol] + D-Sorbitol [cytosol]. D sorbitol transport in via proton symport, no gene assigned.
Subsystem: Secondary transporters

- Pyruvate + L-Serine <-> L-Alanine + Hydroxypyruvate in the cytosol. Serine-pyruvate aminotransferase (EC 2.6.1.51), encoded by WP_090876127.1.
Subsystem: Alanine, aspartate and glutamate metabolism

- H+ + Nicotinamide adenine dinucleotide phosphate - reduced + Succinyl-CoA <-> Coenzyme A + Nicotinamide adenine dinucleotide phosphate + Succinic semialdehyde in the cytosol. Succinyl-coA reductase (NADPH) (EC 1.2.1.76), encoded by WP_090875761.1.
Subsystem: Oxidoreduction of electron transfer metabolites

- ATP [cytosol] + H2O [cytosol] + Succinate [extracellular space] -> ADP [cytosol] + H+ [cytosol] + Phosphate [cytosol] + Succinate [cytosol]. Succinate transport via ABC system, encoded by WP_090878903.1.
Subsystem: SUCC transport

- 8 H+ + Sulfite + 6 Reduced ferredoxin -> 3 H2O + Hydrogen sulfide + 6 Oxidized ferredoxin in the cytosol. Ferredoxin-sulfite reductase (EC 1.8.7.1), no gene assigned.
Subsystem: Sulfur Cysteine and methionine metabolism

- DTDP-L-rhamnose + Nicotinamide adenine dinucleotide phosphate <-> DTDP-4-dehydro-6-deoxy-L-mannose + H+ + Nicotinamide adenine dinucleotide phosphate - reduced in the cytosol. DTDP-4-dehydrorhamnose reductase (EC 1.1.1.133), encoded by WP_090874828.1.
Subsystem: Lipopolysaccharide biosynthesis

- Hydrogen peroxide + Reduced thioredoxin -> 2 H2O + Oxidized thioredoxin in the cytosol. Hydrogen peroxide reductase (thioredoxin) (EC 1.11.1.16), encoded by WP_090878209.1 or (WP_090874967.1 and WP_090876644.1) or (WP_090874967.1 and WP_090880583.1).
Subsystem: Cofactor and Prosthetic Group Metabolism

- ATP [cytosol] + H2O [cytosol] + L-Threonine [extracellular space] -> ADP [cytosol] + H+ [cytosol] + Phosphate [cytosol] + L-Threonine [cytosol]. L-threonine transport via ABC system, encoded by WP_090875712.1 and WP_090875780.1 and WP_090876199.1 and WP_090878356.1 and WP_090879937.1.
Subsystem: ATP-driven transport

- 2 H+ + H2O + Urea -> CO2 + 2 Ammonium in the cytosol. Urease (EC 3.5.1.5), encoded by WP_090876245.1 and WP_090876247.1 and WP_090876248.1.
Subsystem: UREA CYCLE